# VBP1
Organism: Homo sapiens

Predicted complexes listed under this subunit:
FBXW4, VBP1, PFDN5 [hu.MAP3]
FBXW4, VBP1, PFDN5, WSB2 [hu.MAP3]